Tetrahydrofolate interconversion in Georgenia satyanarayanai

Class: One-carbon metabolism. Proteins placed by automatic annotation (unreviewed entries).

Member: glycine hydroxymethyltransferase (EC 2.1.2.1). Genes: glyA (SAMN05216184_103177, A0A2Y9A6V0)
  (6R)-5,10-methylene-5,6,7,8-tetrahydrofolate + glycine + H2O = (6S)-5,6,7,8-tetrahydrofolate + L-serine [RHEA:15481]
Member: methylenetetrahydrofolate reductase (NADH) (EC 1.5.1.54); methylenetetrahydrofolate reductase [NAD(P)H] (EC 1.5.1.20). Genes: SAMN05216184_11363 (A0A2Y9C037)
  (6S)-5-methyl-5,6,7,8-tetrahydrofolate + NAD(+) = (6R)-5,10-methylene-5,6,7,8-tetrahydrofolate + NADH + H(+) [RHEA:19821]
Member: methylenetetrahydrofolate dehydrogenase (NADP(+)) (EC 1.5.1.5); methenyltetrahydrofolate cyclohydrolase (EC 3.5.4.9). Genes: folD (SAMN05216184_103176, A0A2Y9A6C0)
  (6R)-5,10-methylene-5,6,7,8-tetrahydrofolate + NADP(+) = (6R)-5,10-methenyltetrahydrofolate + NADPH [RHEA:22812]
  (6R)-5,10-methenyltetrahydrofolate + H2O = (6R)-10-formyltetrahydrofolate + H(+) [RHEA:23700]
